Metabolic network rhea_HELPY of Helicobacter pylori (strain ATCC 700392 / 26695) (Campylobacter pylori): one group of reactions.

- uroporphyrinogen decarboxylase: 4 CO2 + coproporphyrinogen III <=> 4 H(+) + uroporphyrinogen III [generic compartment 1]. Genes: HP_0604
- indole-3-glycerol-phosphate synthase: CO2 + (1S,2R)-1-C-(indol-3-yl)glycerol 3-phosphate + H2O <=> 1-(2-carboxyphenylamino)-1-deoxy-D-ribulose 5-phosphate + H(+) [generic compartment 1]. Genes: HP_1279
- 3,4-dihydroxy-2-butanone-4-phosphate synthase: D-ribulose 5-phosphate <=> H(+) + (2S)-2-hydroxy-3-oxobutyl phosphate + formate [generic compartment 1]. Genes: HP_0804
- phosphatidylserine decarboxylase: a 1,2-diacyl-sn-glycero-3-phospho-L-serine <=> a 1,2-diacyl-sn-glycero-3-phosphoethanolamine + CO2 [generic compartment 1]. Genes: HP_1357
- GTP 3',8-cyclase: (8S)-3',8-cyclo-7,8-dihydroguanosine 5'-triphosphate + 5'-deoxyadenosine + A + L-methionine <=> GTP + AH2 + S-adenosyl-L-methionine [generic compartment 1]. Genes: HP_0768
- orotidine-5'-phosphate decarboxylase: orotidine 5'-phosphate + H(+) <=> UMP + CO2 [generic compartment 1]. Genes: HP_0005
- fructose-bisphosphate aldolase: beta-D-fructose 1,6-bisphosphate <=> D-glyceraldehyde 3-phosphate + dihydroxyacetone phosphate [generic compartment 1]. Genes: HP_0176
- diaminopimelate decarboxylase: L-lysine + CO2 <=> H(+) + meso-2,6-diaminopimelate [generic compartment 1]. Genes: HP_0290
- 6-carboxytetrahydropterin synthase: 7,8-dihydroneopterin 3'-triphosphate + H2O <=> 2 H(+) + 6-carboxy-5,6,7,8-tetrahydropterin + triphosphate + acetaldehyde [generic compartment 1]. Genes: HP_0933
- aspartate 1-decarboxylase: L-aspartate + H(+) <=> CO2 + beta-alanine [generic compartment 1]. Genes: HP_0034
- anthranilate synthase: anthranilate + H(+) + pyruvate + L-glutamate <=> chorismate + L-glutamine [generic compartment 1]. Genes: HP_1282 or HP_1281

Group: Lyases: carbon-carbon lyases (EC 4.1)
